Organism: Neobacillus cucumis. Proteins placed by automatic annotation (unreviewed entries).

Sub-pathway: (S)-malate from isocitrate
Step 2 of 2: malate synthase (EC 2.3.3.9). Genes: CVD27_09895 (A0A2N5HJF9)
  glyoxylate + acetyl-CoA + H2O = (S)-malate + CoA + H(+) [RHEA:18181]

Pathway: glyoxylate cycle (carbohydrate metabolism) in Neobacillus cucumis.
